Urate degradation in Pseudomonas poae

Class: Purine metabolism. Proteins placed by automatic annotation (unreviewed entries).

Sub-pathway: (S)-allantoin from urate
Step 3 of 3: 2-oxo-4-hydroxy-4-carboxy-5-ureidoimidazoline decarboxylase (EC 4.1.1.97). Genes: uraD (CQZ99_00995, A0A2S9EZX2)
  5-hydroxy-2-oxo-4-ureido-2,5-dihydro-1H-imidazole-5-carboxylate + H(+) = (S)-allantoin + CO2 [RHEA:26301]
